Proteasomal Pup-dependent pathway in Actinacidiphila reveromycinica

Class: Protein degradation. Proteins placed by automatic annotation (unreviewed entries).

Other members. Genes: pup (RVR_1338, A0A7U3UP58), pafA (RVR_1333, A0A7U3VM29), prcB (RVR_1337, A0A7U3VM33), prcA (RVR_1336, A0A7U3VM37)
